EMBL GEMs Bacillus halosaccharovorans DSM 25387: Pyrimidine metabolism
Organism: Bacillus halosaccharovorans DSM 25387
5 reactions and 4 genes.
The model file names no subsystems; reactions are grouped by the subsystem or pathway that their identifiers have in BiGG, VMH, KEGG or MetaCyc, so a group may be only a fragment of its pathway.

1. DCMP deaminase (DCMPDA), EC 3.5.4.12
   DCMP + H+ + H2O <-> DUMP + Ammonium  (cytosol)
   Genes: WP_078432399.1

2. DCTP deaminase (DCTPD2), EC 3.5.4.13
   CTP + H+ + H2O -> Ammonium + UTP  (cytosol)
   Genes: WP_078434087.1

3. Pyrimidine-nucleoside phosphorylase (cytosine) (PYNP1), EC 2.4.2.2
   Cytosine + Alpha-D-Ribose 1-phosphate -> Cytidine + Phosphate  (cytosol)
   Genes: WP_078432720.1

4. ITP:cytidine 5'-phosphotransferase (ITCY), EC 2.7.1.48
   Cytidine + ITP -> CMP + H+ + IDP  (cytosol)
   Genes: WP_078432415.1

5. Uridine kinase (ITP:Uridine) (URIK3), EC 2.7.1.48
   ITP + Uridine -> H+ + IDP + UMP  (cytosol)
   Genes: WP_078432415.1

Genes: WP_078432399.1, WP_078434087.1, WP_078432415.1, WP_078432720.1